Biotin biosynthesis in Mumia ZJ1417

Genome GCF_014127285.1 (Actinomycetota); 4 of 8 orthologous groups present.

- UbiE, Ubiquinone/menaquinone biosynthesis C-methylase UbiE/MenG (COG2226): H4N58_RS01650 (WP_167249315.1, 261 aa), H4N58_RS04490 (WP_167001802.1, 193 aa), H4N58_RS04920 (WP_167001957.1, 358 aa), H4N58_RS08810 (WP_167251810.1, 288 aa), H4N58_RS09625 (WP_243845130.1, 251 aa), H4N58_RS10055 (WP_167250978.1, 276 aa), H4N58_RS13300 (WP_167250303.1, 211 aa), H4N58_RS13475 (WP_167003874.1, 323 aa), H4N58_RS15180 (WP_167004706.1, 205 aa), H4N58_RS17040 (WP_167005915.1, 230 aa), H4N58_RS19020 (WP_167251182.1, 266 aa)
- CypX, Cytochrome P450 (COG2124; EC 1.14.14.46): H4N58_RS00300 (WP_167000828.1, 426 aa), H4N58_RS05570 (WP_167252038.1, 466 aa), H4N58_RS07405 (WP_243845180.1, 353 aa), H4N58_RS15865 (WP_243845152.1, 403 aa), H4N58_RS16920 (WP_167251580.1, 398 aa), H4N58_RS16945 (WP_167251574.1, 409 aa), H4N58_RS17840 (WP_167251404.1, 429 aa)
  a C2-C8-saturated long-chain fatty acyl-[ACP] + 2 reduced [flavodoxin] + 3 O2 = 6-carboxyhexanoyl-[ACP] + a fatty aldehyde + 2 oxidized [flavodoxin] + 3 H2O + 3 H(+)
- BioA, Adenosylmethionine-8-amino-7-oxononanoate aminotransferase (COG0161; EC 2.6.1.62): H4N58_RS12515 (WP_167250441.1, 458 aa), H4N58_RS18450 (WP_167006619.1, 441 aa)
  (8S)-8-amino-7-oxononanoate + S-adenosyl-L-methionine = S-adenosyl-4-methylsulfanyl-2-oxobutanoate + (7R,8S)-7,8-diammoniononanoate
- BirA2, Biotin-protein ligase (COG0340; EC 6.3.4.15): H4N58_RS15635 (WP_167251701.1, 276 aa)
  biotin + L-lysyl-[protein] + ATP = N(6)-biotinyl-L-lysyl-[protein] + AMP + diphosphate + H(+)
Not found in this genome: BioW (COG1424), BioF (COG0156), BioD (COG0132), BioB (COG0502)
